One subsystem of AGORA2 Clostridium stercorarium subsp thermolacticum DSM 2910, a genome-scale metabolic model of Clostridium stercorarium subsp thermolacticum DSM 2910, version 2.01: 3 reactions and 2 genes.

- L-alanine + H+ + Pimeloyl-CoA <-> 8-Amino-7-oxononanoate + CO2 + CoA in the cytosol. 8-amino-7-oxononanoate synthase (EC 2.3.1.47), encoded by CSTERTH_RS11320.
- Biotinyl-5-AMP + Diphosphate -> ATP + Biotin + H+ in the cytosol. biotin-[acetyl-CoA-carboxylase] ligase, irreversible (EC 6.2.1.11, 6.3.4.9, 6.3.4.10, 6.3.4.11, 6.3.4.15), encoded by CSTERTH_RS12820.
- Holocarboxylase (biotin covalent bound to Lys residue of apoC) + ATP + Bicarbonate -> ADP + Carboxybiotin-carboxyl-carrier protein + H+ + phosphate in the cytosol. biotin-carboxyl-carrier-protein:carbon-dioxide ligase (ADP-forming), encoded by CSTERTH_RS12820 and unknown gene and CSTERTH_RS12820 and unknown gene.

Subsystem: Biotin metabolism